A0A8I5ZSH9
Organism: Rattus norvegicus (translated from human by orthology)
Evidence: text mining, prediction, high-throughput screens or automatic expansion of pathway diagrams; not curated as such by hand
Identifier: A0A8I5ZSH9

Text-mined or predicted regulation:
1. Transcription factors without a cited paper, each regulates transcription of A0A8I5ZSH9: A0A8I5ZMQ8, Tal1 [PAZAR, DoRothEA confidence D]